A KEGG organism pathway
Organism: Agrobacterium sp. 33MFTa1.1 (Prokaryotes > Bacteria > Alphaproteobacteria > Agrobacterium)
Projected from a reference pathway through KEGG orthologs, so not all of it need apply to this organism.

[Reactions]
- trans-Cinnamate => cis-3-(3-Carboxyethenyl)-3,5-cyclohexadiene-1,2-diol. trans-Cinnamate + Oxygen + NADH + H+ <=> cis-3-(3-Carboxyethenyl)-3,5-cyclohexadiene-1,2-diol + NAD+ (R06783, EC 1.14.12.19). Catalysed by 3-phenylpropionate/trans-cinnamate dioxygenase ferredoxin reductase component: EYD00_03385.
- 5-Carboxy-2-pentenoyl-CoA => (3S)-3-Hydroxyadipyl-CoA. 5-Carboxy-2-pentenoyl-CoA + H2O <=> (3S)-3-Hydroxyadipyl-CoA (R06942, EC 4.2.1.17). Catalysed by enoyl-CoA hydratase: EYD00_13825.
- (3S)-3-Hydroxyadipyl-CoA => 3-Oxoadipyl-CoA. (3S)-3-Hydroxyadipyl-CoA + NAD+ <=> 3-Oxoadipyl-CoA + NADH + H+ (R06941, EC 1.1.1.157). Catalysed by 3-hydroxybutyryl-CoA dehydrogenase: EYD00_16695.
- Phenylpropanoate => cis-3-(Carboxy-ethyl)-3,5-cyclo-hexadiene-1,2-diol. Phenylpropanoate + Oxygen + NADH + H+ <=> cis-3-(Carboxy-ethyl)-3,5-cyclo-hexadiene-1,2-diol + NAD+ (R06782, EC 1.14.12.19). Catalysed by 3-phenylpropionate/trans-cinnamate dioxygenase ferredoxin reductase component: EYD00_03385.
- Phenylpyruvate <=> L-Phenylalanine. L-Phenylalanine + 2-Oxoglutarate <=> Phenylpyruvate + L-Glutamate (R00694, EC 2.6.1.1, 2.6.1.9). Catalysed by aspartate aminotransferase: EYD00_09055; histidinol-phosphate aminotransferase: EYD00_03375, EYD00_16775.
- D-Phenylalanine => Phenylpyruvate. D-Phenylalanine + H2O + Quinone <=> Phenylpyruvate + Ammonia + Hydroquinone (R01374, EC 1.4.5.1). Catalysed by D-amino-acid dehydrogenase: EYD00_21340, EYD00_23895.
- D-Phenylalanine <=> Phenylpyruvate. D-Phenylalanine + 2-Oxoglutarate <=> Phenylpyruvate + D-Glutamate (R01582, EC 2.6.1.21). Catalysed by D-alanine transaminase: EYD00_10610.
- 2-Phenylacetamide => Phenylacetic acid. 2-Phenylacetamide + H2O <=> Phenylacetic acid + Ammonia (R02540, EC 3.5.1.4). Catalysed by amidase: EYD00_19080.
- L-Phenylalanine => N-Acetyl-L-phenylalanine. Acetyl-CoA + L-Phenylalanine <=> CoA + N-Acetyl-L-phenylalanine (R00693, EC 2.3.1.53). Catalysed by L-phenylalanine/L-methionine N-acetyltransferase: EYD00_08530.
- L-Phenylalanine => 2-Phenylacetamide. L-Phenylalanine + Oxygen <=> 2-Phenylacetamide + CO2 (R00698, EC 1.11.1.21). Catalysed by catalase-peroxidase: katG (EYD00_22365).

[Compounds on the reference map, across all species]
Pyruvate; Acetyl-CoA; Succinate; L-Phenylalanine; L-Tyrosine; Acetaldehyde; Succinyl-CoA; Fumarate; Phenylpyruvate; trans-Cinnamate; Benzoyl-CoA; Phenylacetyl-CoA; 2-Hydroxy-2,4-pentadienoate; Phenylacetaldehyde; 4-Hydroxyphenylacetate; 3-(2-Hydroxyphenyl)propanoate; trans-2-Hydroxycinnamate; alpha-Oxo-benzeneacetic acid; 3-Oxoadipyl-CoA; D-Phenylalanine; 2-Phenylacetamide; 2-Hydroxy-3-phenylpropenoate; N-Acetyl-L-phenylalanine; 4-Hydroxy-2-oxopentanoate; 3-(2,3-Dihydroxyphenyl)propanoate; Phenylacetylglutamine; 2-Hydroxy-6-oxonona-2,4-diene-1,9-dioate; Phenethylamine; 3-Hydroxyphenylacetate; Phenylacetylglycine; Phenyllactate; Phenylpropanoate; 2-Hydroxyphenylacetate; Phenylethyl alcohol; 2,6-Dihydroxyphenylacetate; Phenylacetic acid; 3-(3-Hydroxyphenyl)propanoic acid; cis-3-(Carboxy-ethyl)-3,5-cyclo-hexadiene-1,2-diol; trans-3-Hydroxycinnamate; cis-3-(3-Carboxyethenyl)-3,5-cyclohexadiene-1,2-diol; trans-2,3-Dihydroxycinnamate; 2-Hydroxy-6-ketononatrienedioate; 5-Carboxy-2-pentenoyl-CoA; (3S)-3-Hydroxyadipyl-CoA; Phenylglyoxylyl-CoA; 3-Oxo-5,6-dehydrosuberyl-CoA; 3-Oxo-5,6-dehydrosuberyl-CoA semialdehyde; 2-Oxepin-2(3H)-ylideneacetyl-CoA; 2-(1,2-Epoxy-1,2-dihydrophenyl)acetyl-CoA; Polyporic acid; Ascocorynin

The pathway described above: Phenylalanine metabolism - Agrobacterium sp. 33MFTa1.1
KEGG pathway agt00360
Class: Metabolism > Amino acid metabolism

[Related pathways]
- Glycolysis / Gluconeogenesis; Citrate cycle (TCA cycle); Tyrosine metabolism; Benzoate degradation; Phenylalanine, tyrosine and tryptophan biosynthesis; Styrene degradation
